Organism: Microbacterium halimionae. Proteins placed by automatic annotation (unreviewed entries).

Sub-pathway: UDP from UMP (UMPK route)
Step 1 of 1: UMP kinase (EC 2.7.4.22). Genes: pyrH (FHX48_000982, A0A7W3PLJ1)
  UMP + ATP = UDP + ADP [RHEA:24400]

Sub-pathway: CTP from UDP
Step 2 of 2: CTP synthase (glutamine hydrolyzing) (EC 6.3.4.2). Genes: pyrG (FHX48_001473, A0A7W3JP13)
  UTP + L-glutamine + ATP + H2O = CTP + L-glutamate + ADP + phosphate + 2 H(+) [RHEA:26426]
  L-glutamine + H2O = L-glutamate + NH4(+) [RHEA:15889]
  UTP + NH4(+) + ATP = CTP + ADP + phosphate + 2 H(+) [RHEA:16597]

Pathway: CTP biosynthesis via de novo pathway (pyrimidine metabolism) in Microbacterium halimionae.
